Pyrroloquinoline quinone biosynthesis in Stutzerimonas stutzeri ATCC 17588 = LMG 11199

Class: Cofactor biosynthesis. Proteins placed by automatic annotation (unreviewed entries).

Member: pyrroloquinoline-quinone synthase (EC 1.3.3.11). Genes: pqqC (PSTAB_1968, A0A4P1S9M3)
  6-(2-amino-2-carboxyethyl)-7,8-dioxo-1,2,3,4,7,8-hexahydroquinoline-2,4-dicarboxylate + 3 O2 = pyrroloquinoline quinone + 2 H2O2 + 2 H2O + H(+) [RHEA:10692]
Member: PqqA peptide cyclase (EC 1.21.98.4). Genes: pqqE (PSTAB_1970, F8HA41)
  [PQQ precursor protein] + S-adenosyl-L-methionine = E-Y cross-linked-[PQQ precursor protein] + 5'-deoxyadenosine + L-methionine + H(+) [RHEA:56836]
Other members. Genes: pqqF (PSTAB_1875, F8H9D4), pqqB (PSTAB_1967, F8HA38), pqqD (PSTAB_1969, A0A4P1S829)
